Type II secretion/Type IV pili in Phormidium yuhuli AB48

Genome GCF_023983615.1 (Cyanobacteriota); 14 of 27 orthologous groups present.

- FimT, Type IV pilus assembly protein FimT or FimU (COG4970): NEA10_RS15870 (WP_252662326.1, 161 aa)
- GspE, Type II secretion system/type IV pilus assembly ATPase GspE/PulE/PilB (COG2804): NEA10_RS04325 (WP_252664031.1, 307 aa), NEA10_RS20350 (WP_252663174.1, 671 aa)
- GspF, Type II secretion system/type IV pilus membrane platform protein GspF/PulF/PilC (COG1459): NEA10_RS20340 (WP_252663172.1, 389 aa)
- GspL, Type II secretion system/type IV pilus alignment protein GspL/PulL/PilM (COG4972): NEA10_RS06045 (WP_252664376.1, 371 aa)
- GspM, Type II secretion system/type IV pilus alignment protein GspM/PulM/PilN (COG3166): NEA10_RS06040 (WP_252664374.1, 260 aa)
- GspO, Type II secretion system/type IV prepilin peptidase GspO/PulO/PilD (COG1989): NEA10_RS06715 (WP_252664563.1, 263 aa)
- GspO, Type II secretion system/type IV prepilin peptidase GspO/PulO/PilD (COG2165): NEA10_RS13625 (WP_252661212.1, 169 aa), NEA10_RS15860 (WP_252662322.1, 247 aa)
- ComE, Type II secretion system/DNA uptake membrane channel ComE/HofQ (COG4796): NEA10_RS06030 (WP_252664371.1, 848 aa)
- FimV, Type IV pilus assembly protein FimV (COG3170): NEA10_RS02645 (WP_252663668.1, 2705 aa), NEA10_RS13405 (WP_252661126.1, 2056 aa)
- PilE, Type IV pilus minor pilin/pseudopilin PilE (COG4968): NEA10_RS13230 (WP_309494170.1, 172 aa)
- PilF, Type IV pilus assembly pilotin PilF, contains TPR repeats (COG3063): NEA10_RS00050 (WP_252663204.1, 647 aa), NEA10_RS01910 (WP_252663526.1, 437 aa), NEA10_RS02580 (WP_252663652.1, 647 aa), NEA10_RS06550 (WP_252664536.1, 1265 aa), NEA10_RS07945 (WP_252664787.1, 648 aa), NEA10_RS09660 (WP_252665133.1, 337 aa), NEA10_RS11665 (WP_252660243.1, 984 aa), NEA10_RS13015 (WP_252660965.1, 534 aa), NEA10_RS15400 (WP_252662137.1, 468 aa), NEA10_RS17650 (WP_252662657.1, 2316 aa), NEA10_RS18135 (WP_252662741.1, 670 aa)
- PilJ, PilJ domain of type IV pilus chemoreceptor PilJ (COG6004): NEA10_RS14435 (WP_252661650.1, 505 aa)
- PilT, Type IV pilus retraction ATPase PilT/PilU (COG2805): NEA10_RS03720 (WP_252663876.1, 435 aa), NEA10_RS13130 (WP_252661009.1, 409 aa), NEA10_RS20345 (WP_252663173.1, 372 aa)
- PilW, Type IV pilus minor pilin/pseudopilin PilW (COG4966): NEA10_RS15865 (WP_252662324.1, 314 aa)
Not found in this genome: EpsS (COG6003), GspC (COG3031), GspD (COG1450), GspN (COG6001), GspS (COG6002), PulJ (COG4795), PilO (COG3167), PilA (COG4969), PilV (COG4967), PilX (COG4726), PilY1 (COG3419), PilX2 (COG6006), PilY2 (COG6005)
